Predicted complex AURKAIP1-HARS2-MRPS17-MRPS18B and others
Organism: Homo sapiens
Complex Portal accession: CPX-19244

Components:
HARS2 (Histidine--tRNA ligase, mitochondrial, UniProt P49590)
MRPS27 (Small ribosomal subunit protein mS27, UniProt Q92552)
AURKAIP1 (Small ribosomal subunit protein bS22, mitochondrial, UniProt Q9NWT8)
MRPS17 (Small ribosomal subunit protein uS17m, UniProt Q9Y2R5)
MRPS2 (Small ribosomal subunit protein uS2m, UniProt Q9Y399)
MRPS18B (Small ribosomal subunit protein mS40, UniProt Q9Y676)

hu.MAP: huMAP3_08562.1
Evidence: machine learning method evidence used in automatic assertion (ECO:0008004)